# Cyanoamino acid metabolism - Mesomycoplasma lagogenitalium
KEGG pathway mlag00460
Organism: Mesomycoplasma lagogenitalium (Prokaryotes > Bacteria > Mycoplasmatota > Mesomycoplasma)
Projected from a reference pathway through KEGG orthologs, so not all of it need apply to this organism.
Only part of this genome's gene assignments is listed here.
Class: Metabolism > Metabolism of other amino acids

## Reactions
- L-Aspartate => L-Asparagine. ATP + L-Aspartate + Ammonia <=> AMP + Diphosphate + L-Asparagine (R00483, EC 6.3.1.1). Catalysed by aspartate--ammonia ligase: asnA (QEG99_00350).
- Glycine <=> L-Serine. 5,10-Methylenetetrahydrofolate + Glycine + H2O <=> Tetrahydrofolate + L-Serine (R00945, EC 2.1.2.1). Catalysed by glycine hydroxymethyltransferase: glyA (QEG99_01945).
